Organism: Glaciihabitans arcticus. Proteins placed by automatic annotation (unreviewed entries).

Sub-pathway: (4-hydroxyphenyl)pyruvate from prephenate (NAD(+) route)
Step 1 of 1: prephenate dehydrogenase (EC 1.3.1.12). Genes: EYE40_03250 (A0A4Q9GR29)
  prephenate + NAD(+) = 3-(4-hydroxyphenyl)pyruvate + CO2 + NADH [RHEA:13869]

Pathway: L-tyrosine biosynthesis (amino-acid biosynthesis) in Glaciihabitans arcticus.
